One subsystem of Path2Models BMID000000141993, a genome-scale metabolic model of Rhodococcus opacus (strain B4): 5 reactions and 6 genes.
The model assigns no subsystems; reactions are grouped by the KEGG pathway of their KEGG reaction, so a group may be only a fragment of its pathway. Arrows are two-way because the pipeline did not curate directions.

1. protein N6-(octanoyl)lysine:sulfur sulfurtransferase, EC 2.8.1.8
   2 5'-deoxyadenosine + 2 L-methionine zwitterion + a [lipoyl-carrier protein] N6-lipoyl-L-lysine <-> 2 S-adenosyl-L-methionine + Protein N6-(octanoyl)lysine + 2 a sulfur acceptor  (intracellular)
   Genes: ROP_08810 or ROP_26500

2. octanoyl-[acp]:protein N6-octanoyltransferase, EC 2.3.1.181
   apoprotein + octanoyl-[acyl-carrier protein] <-> Protein N6-(octanoyl)lysine + holo-[acyl-carrier protein]  (intracellular)
   Genes: ROP_08800

3. lipoyl-[acp]:protein N6-lipoyltransferase, EC 2.3.1.181
   holo-[acyl-carrier protein] + a [lipoyl-carrier protein] N6-lipoyl-L-lysine <-> Lipoyl-[acp] + apoprotein  (intracellular)
   Genes: ROP_08800

4. octanoyl-[acp]:sulfur sulfurtransferase, EC 2.8.1.8
   2 5'-deoxyadenosine + 2 L-methionine zwitterion + Lipoyl-[acp] <-> 2 S-adenosyl-L-methionine + 2 a sulfur acceptor + octanoyl-[acyl-carrier protein]  (intracellular)
   Genes: ROP_08810 or ROP_26500

5. ATP:lipoate adenylyltransferase, EC 2.7.7.63
   H(+) + lipoate + ATP <-> diphosphate(3-) + lipoyl-AMP(1-)  (intracellular)
   Genes: MetaCyc_GH0Q_7274_MONOMER or MetaCyc_GH0Q_7275_MONOMER or MetaCyc_GH0Q_7276_MONOMER

Genes: ROP_08810, ROP_26500, ROP_08800, MetaCyc_GH0Q_7274_MONOMER, MetaCyc_GH0Q_7275_MONOMER, MetaCyc_GH0Q_7276_MONOMER

Subsystem: Lipoic acid metabolism